# Two-component system - Ferruginibacter lapsinanis
KEGG pathway flp02020
Organism: Ferruginibacter lapsinanis (Prokaryotes > Bacteria > Bacteroidota > Ferruginibacter)
The steps and any description are KEGG's general ones. This genome's genes are matched to them by orthology.
Only part of this genome's gene assignments is listed here.
Class: Environmental Information Processing > Signal transduction

## Interactions and regulation (reference wiring, genes placed by orthology)
- Key: -> activation, -| inhibition, => induced expression, =| repressed expression, --- binding, -+- dissociation, ..> indirect effect, -/- lost interaction, ... state change.
- Orthophosphate is linked to LK994_02290 [phoR]/LK994_02910 [phoR]/LK994_03085 [phoR] (relation type not given)

## Genes
- LK994_11580: acetyl-CoA C-acyltransferase [K00626; EC 2.3.1.9]
- LK994_12725: pectinesterase family protein [K01051; EC 3.1.1.11]
- LK994_03040: glutamine synthetase beta-grasp domain-containing protein [K01915; EC 6.3.1.2]
- LK994_08145: glutamine synthetase III [K01915; EC 6.3.1.2]
- LK994_12645: polysaccharide biosynthesis/export family protein [K01991]
- LK994_05370: COX15/CtaA family protein [K02259; EC 1.17.99.9]
- dnaA (LK994_02070): chromosomal replication initiator protein [K02313]
- rpoN (LK994_04095): RNA polymerase sigma-54 factor [K03092]
- LK994_05680: PDZ domain-containing protein [K04771; EC 3.4.21.107]
- uraH (LK994_08695): hydroxyisourate hydrolase [K07127; EC 3.5.2.17]
- LK994_02290: HAMP domain-containing histidine kinase [K07636; EC 2.7.13.3]
- LK994_02910: HAMP domain-containing histidine kinase [K07636; EC 2.7.13.3]
- LK994_03085: cell wall metabolism sensor histidine kinase WalK [K07636; EC 2.7.13.3]
- LK994_14455: response regulator [K13924; EC 2.1.1.80, 3.1.1.61]
- ccoN (LK994_01190): cytochrome-c oxidase, cbb3-type subunit I [K15862; EC 7.1.1.9]
- LK994_12640: polysaccharide biosynthesis tyrosine autokinase [K16692; EC 2.7.10.3]
- LK994_00870: low molecular weight phosphotyrosine protein phosphatase [K25307; EC 3.1.3.48]
